# Protein homeostasis > ubiquitin-proteasome system > N-degron pathways > Arg/N-degron pathway > N-terminal modification > Nt-glutamine amidase (NTAQ)

Organism: Salvia bowleyana
Source: MapMan bin assignment (PLAZA 5.0)

Genes assigned to this bin (1):
- SalBow6G6768

Identifier: 19.2.1.2.1.3
Parent bin: Protein homeostasis > ubiquitin-proteasome system > N-degron pathways > Arg/N-degron pathway > N-terminal modification
